Gut microbiome atlas model msp_0634: Lysine biosynthesis
Organism: unclassified Flavonifractor (metagenomic species pangenome msp_0634)
14 reactions.
The model file names no subsystems; reactions are grouped by the subsystem or pathway that their identifiers have in BiGG, VMH, KEGG or MetaCyc, so a group may be only a fragment of its pathway.

- H2O + N-acetyl-LL-2,6-diaminopimelate -> Acetate + LL-2,6-Diaminopimelate in the cytosol. N6-Acetyl-LL-2,6-diaminoheptanedioate amidohydrolase (EC 3.5.1.47), no gene assigned.
- H2O + N-Succinyl-L-2,6-diaminopimelate <-> Succinate + LL-2,6-Diaminopimelate in the cytosol. N-Succinyl-LL-2,6-diaminoheptanedioate amidohydrolase (EC 3.5.1.18), no gene assigned.
- LL-2,6-Diaminopimelate <-> meso-2,6-Diaminopimelate in the cytosol. LL-2,6-Diaminoheptanedioate 2-epimerase (EC 5.1.1.7), no gene assigned.
- H+ + meso-2,6-Diaminopimelate -> CO2 + L-Lysine in the cytosol. meso-2,6-Diaminoheptanedioate carboxy-lyase (EC 4.1.1.20), no gene assigned.
- ATP + meso-2,6-Diaminopimelate + UDP-N-acetylmuramoyl-L-alanyl-D-glutamate -> ADP + Phosphate + H+ + UDP-N-acetylmuramoyl-L-alanyl-D-gamma-glutamyl-meso-2-6-diaminopimelate in the cytosol. UDP-N-acetylmuramoyl-L-alanyl-D-glutamate:meso-2,6- (EC 6.3.2.13), no gene assigned.
- ATP + Ala-Ala + UDP-N-acetylmuramoyl-L-alanyl-D-gamma-glutamyl-meso-2-6-diaminopimelate -> ADP + Phosphate + H+ + UDP-N-acetylmuramoyl-L-alanyl-D-glutamyl-6-carboxy-L-lysyl-D-alanyl- D-alanine in the cytosol. UDP-N-acetylmuramoyl-L-alanyl-D-glutamyl-meso-2,6- (EC 6.3.2.10, 6.3.2.15), no gene assigned.
- 2-Oxoglutarate + LL-2,6-Diaminopimelate -> H2O + L-Glutamate + H+ + tetrahydrodipicolinate in the cytosol. LL-2,6-diaminoheptanedioate:2-oxoglutarate aminotransferase (EC 2.6.1.83), no gene assigned.
- 2-Oxoglutarate + N-acetyl-LL-2,6-diaminopimelate <-> L-Glutamate + L-2-Acetamido-6-oxopimelate in the cytosol. Acetyl-L,L-diaminopimelate aminotransferase (EC 2.6.1.-), no gene assigned.
- 2-Oxoglutarate + N-Succinyl-L-2,6-diaminopimelate <-> L-Glutamate + N-Succinyl-L-2-amino-6-oxopimelate in the cytosol. N-Succinyl-L-2,6-diaminoheptanedioate:2-ocoglytarate (EC 2.6.1.17), no gene assigned.
- H2O + Acetyl-CoA + tetrahydrodipicolinate <-> CoA + L-2-Acetamido-6-oxopimelate in the cytosol. Acetyl-CoA:L-2,3,4,5-tetrahydrodipicolinate N2-acetyltransferase (EC 2.3.1.89), no gene assigned.
- NADP + tetrahydrodipicolinate <-> NADPH + H+ + Dihydrodipicolinate in the cytosol. 2,3,4,5-Tetrahydrodipicolinate:NADP+ oxidoreductase (EC 1.3.1.26), no gene assigned.
- PPi + alpha-Aminoadipoyl-C6-AMP -> ATP + H+ + L-2-Aminoadipate in the cytosol. L-2-Aminoadipate-6-semialdehyde:NAD(P)+ 6-oxidoreductase (EC 1.2.1.31), no gene assigned.
- NADPH + 2 H+ + Aminoadip.-S <-> NADP + 2-Aminoadipate 6-semialdehyde + Holo-Lys2 in the cytosol. L-2-Aminoadipate-6-semialdehyde:NAD(P)+ 6-oxidoreductase (EC 1.2.1.31), no gene assigned.
- alpha-Aminoadipoyl-C6-AMP + Holo-Lys2 -> AMP + H+ + Aminoadip.-S in the cytosol. L-2-Aminoadipate-6-semialdehyde:NAD(P)+ 6-oxidoreductase (EC 1.2.1.31), no gene assigned.